# Vesicle trafficking > endocytic trafficking > ESCRT-mediated sorting > ESCRT-III complex > component VPS32/SNF7

Organism: Glycine max
Source: MapMan bin assignment (MapMan store resource 533)

Genes assigned to this bin (5):
- glyma.07g127000
- LOC100780154 (vacuolar protein sorting-associated protein 32 homolog 2)
- LOC100789724 (vacuolar protein sorting-associated protein 32 homolog 2)
- LOC100792607 (vacuolar protein sorting-associated protein 32 homolog 2)
- LOC100810464 (vacuolar protein sorting-associated protein 32 homolog 2)

Identifier: 22.3.1.3.2
Parent bin: Vesicle trafficking > endocytic trafficking > ESCRT-mediated sorting > ESCRT-III complex
